MapMan bin: Vesicle trafficking > exocytic trafficking > Exocyst complex > component SEC3
Species: Lotus japonicus
Database: MapMan bin assignment (PLAZA 5.0)
Identifier: 22.5.1.2
Parent bin: Vesicle trafficking > exocytic trafficking > Exocyst complex

Genes assigned to this bin (2):
- Lj1g0027709
- Lj5g0027441
